Organism: Gossypium raimondii. PlantSEED functional roles with their genes and reactions; genes were assigned by protein similarity to curated Arabidopsis enzymes.

Hexokinase (EC 2.7.1.1)
  genes: Gorai.013G251900.1, Gorai.006G096800.1, Gorai.013G230400.1, Gorai.011G070700.1, Gorai.009G137700.1, Gorai.010G077400.1
  ATP + beta-D-Glucose <=> ADP + H+ + beta-D-Glucose 6-phosphate
  ATP + MANNOSE <=> ADP + H+ + D-mannose-6-phosphate
  ATP + alpha-D-Galactose <=> ADP + H+ + D-Galactose 1-phosphate
  ATP + alpha-D-Glucose <=> ADP + H+ + alpha-D-Glucose 6-phosphate
  ATP + beta-D-Fructose <=> ADP + H+ + beta-D-Fructose 6-phosphate
Alpha,alpha-trehalose-phosphate synthase [UDP-forming] (EC 2.4.1.15)
  genes: Gorai.004G103500.1, Gorai.004G183400.1, Gorai.007G033200.1, Gorai.010G241200.1, Gorai.009G160400.1, Gorai.011G037000.1, Gorai.005G152400.1, Gorai.005G183800.1, Gorai.001G070500.1, Gorai.009G159000.1, Gorai.002G046400.1, Gorai.006G094500.1, Gorai.009G362600.1, Gorai.006G094700.1
  UDP-glucose + alpha-D-Glucose 6-phosphate <=> UDP + H+ + Trehalose 6-phosphate
Trehalose-6-phosphate phosphatase (EC 3.1.3.12)
  genes: Gorai.004G103500.1, Gorai.004G183400.1, Gorai.007G033200.1, Gorai.010G241200.1, Gorai.009G160400.1, Gorai.011G037000.1, Gorai.005G152400.1, Gorai.005G183800.1, Gorai.001G070500.1, Gorai.007G240600.1, Gorai.008G104600.1, Gorai.003G038300.1, Gorai.003G113900.1, Gorai.008G216700.1, Gorai.003G169300.1, Gorai.008G236800.1, Gorai.009G238600.1, Gorai.002G219000.1, Gorai.006G200800.1, Gorai.008G270100.1, Gorai.010G042600.1
  H2O + Trehalose 6-phosphate <=> Phosphate + TRHL
Trehalase (EC 3.2.1.28)
  genes: Gorai.003G075200.1, Gorai.007G020500.1
  H2O + TRHL <=> 2 beta-D-Glucose

PlantSEED subsystem: Trehalose  metabolism.
Class: Carbohydrates
MetaCyc pathways covered: trehalose degradation II (cytosolic); trehalose biosynthesis I